# Tyrosine metabolism - Enterobacter cancerogenus
KEGG pathway ecan00350
Organism: Enterobacter cancerogenus (Prokaryotes > Bacteria > Enterobacteria > Enterobacter)
Derived from the reference map by orthology, which does not show that the pathway is active here.
Class: Metabolism > Amino acid metabolism

Homoprotocatechuate degradation, homoprotocatechuate => 2-oxohept-3-enedioate (module M00533, complete in this genome):
1. 3,4-Dihydroxyphenylacetate <=> 2-Hydroxy-5-carboxymethylmuconate semialdehyde. 3,4-Dihydroxyphenylacetate + Oxygen <=> 2-Hydroxy-5-carboxymethylmuconate semialdehyde (R03303, EC 1.13.11.15). Catalysed by 3,4-dihydroxyphenylacetate 2,3-dioxygenase: hpaD (CWI88_19265).
2. 2-Hydroxy-5-carboxymethylmuconate semialdehyde <=> 5-Carboxymethyl-2-hydroxymuconate. 2-Hydroxy-5-carboxymethylmuconate semialdehyde + NAD+ + H2O <=> 5-Carboxymethyl-2-hydroxymuconate + NADH + H+ (R04418, EC 1.2.1.60). Catalysed by 5-carboxymethyl-2-hydroxymuconic-semialdehyde dehydrogenase: hpaE (CWI88_19260).
3. 5-Carboxymethyl-2-hydroxymuconate <=> 5-Carboxy-2-oxohept-3-enedioate (R04379, EC 5.3.3.10). Catalysed by 5-carboxymethyl-2-hydroxymuconate isomerase: CWI88_19270.
4. 5-Carboxy-2-oxohept-3-enedioate => 2-Hydroxyhepta-2,4-dienedioate. 5-Carboxy-2-oxohept-3-enedioate <=> 2-Hydroxyhepta-2,4-dienedioate + CO2 (R04380, EC 4.1.1.68). Catalysed by 5-oxopent-3-ene-1,2,5-tricarboxylate decarboxylase / 2-hydroxyhepta-2,4-diene-1,7-dioate isomerase: CWI88_19255.
5. 2-Hydroxyhepta-2,4-dienedioate <=> 2-Oxohept-3-enedioate. 2-Oxohept-3-enedioate <=> 2-Hydroxyhepta-2,4-dienedioate (R04134, EC 5.3.3.-). Catalysed by 5-oxopent-3-ene-1,2,5-tricarboxylate decarboxylase / 2-hydroxyhepta-2,4-diene-1,7-dioate isomerase: CWI88_19255.

Further reactions:
L-Tyrosine <=> 3-(4-Hydroxyphenyl)pyruvate. L-Tyrosine + 2-Oxoglutarate <=> 3-(4-Hydroxyphenyl)pyruvate + L-Glutamate (R00734, EC 2.6.1.1, 2.6.1.57, 2.6.1.9). Catalysed by aspartate aminotransferase: CWI88_14575; histidinol-phosphate aminotransferase: CWI88_07990; aromatic-amino-acid transaminase: CWI88_01505.
3,4-Dihydroxyphenylacetaldehyde => 3,4-Dihydroxyphenylacetate. 3,4-Dihydroxyphenylacetaldehyde + NAD+ + H2O <=> 3,4-Dihydroxyphenylacetate + NADH + H+ (R03300, EC 1.2.1.39). Catalysed by phenylacetaldehyde dehydrogenase: CWI88_12250.
Tyramine => 4-Hydroxyphenylacetaldehyde. Tyramine + H2O + Oxygen <=> 4-Hydroxyphenylacetaldehyde + Ammonia + Hydrogen peroxide (R02382, EC 1.4.3.21). Catalysed by primary-amine oxidase: CWI88_12240.
4-Hydroxyphenylacetaldehyde <=> 4-Hydroxyphenylacetate. 4-Hydroxyphenylacetaldehyde + NAD+ + H2O <=> 4-Hydroxyphenylacetate + NADH + H+ (R02695, EC 1.2.1.39). Catalysed by phenylacetaldehyde dehydrogenase: CWI88_12250.
4-Hydroxyphenylacetate => 3,4-Dihydroxyphenylacetate. 4-Hydroxyphenylacetate + Oxygen + NADH + H+ <=> 3,4-Dihydroxyphenylacetate + NAD+ + H2O (R02698, EC 1.14.14.9). Catalysed by 4-hydroxyphenylacetate 3-monooxygenase: hpaB (CWI88_19295); flavin reductase (NADH): hpaC (CWI88_19300).
2-Hydroxyhepta-2,4-dienedioate => 2,4-Dihydroxyhept-2-enedioate. 2-Hydroxyhepta-2,4-dienedioate + H2O <=> 2,4-Dihydroxyhept-2-enedioate (R06897, EC 4.2.1.-). Catalysed by 2-oxo-hept-3-ene-1,7-dioate hydratase: hpaH (CWI88_19275).
2,4-Dihydroxyhept-2-enedioate => Succinate semialdehyde. Succinate semialdehyde + Pyruvate <=> 2,4-Dihydroxyhept-2-enedioate (R01647, EC 4.1.2.52). Catalysed by 4-hydroxy-2-oxoheptanedioate aldolase: CWI88_05300, hpaI (CWI88_19280).
Succinate semialdehyde => Succinate. Succinate semialdehyde + NAD+ + H2O <=> Succinate + NADH + H+ (R00713, EC 1.2.1.16). Catalysed by succinate-semialdehyde dehydrogenase / glutarate-semialdehyde dehydrogenase: gabD (CWI88_02200), CWI88_19335.
Succinate semialdehyde => Succinate. Succinate semialdehyde + NADP+ + H2O <=> Succinate + NADPH + H+ (R00714, EC 1.2.1.16, 1.2.1.79). Catalysed by succinate-semialdehyde dehydrogenase / glutarate-semialdehyde dehydrogenase: gabD, CWI88_19335.
2-Oxohept-3-enedioate => 2,4-Dihydroxyhept-2-enedioate. 2-Oxohept-3-enedioate + H2O <=> 2,4-Dihydroxyhept-2-enedioate (R04132, EC 4.2.1.-). Catalysed by 2-oxo-hept-3-ene-1,7-dioate hydratase: hpaH.
Dopamine => 3,4-Dihydroxyphenylacetaldehyde. Dopamine + H2O + Oxygen <=> 3,4-Dihydroxyphenylacetaldehyde + Ammonia + Hydrogen peroxide (R04300, EC 1.4.3.21). Catalysed by primary-amine oxidase: CWI88_12240.
3-Hydroxyphenylacetate => 3,4-Dihydroxyphenylacetate. 3-Hydroxyphenylacetate + Oxygen + NADH + H+ <=> 3,4-Dihydroxyphenylacetate + NAD+ + H2O (R03299, EC 1.14.14.9). Catalysed by 4-hydroxyphenylacetate 3-monooxygenase: hpaB; flavin reductase (NADH): hpaC.
3,4-Dihydroxyphenylethyleneglycol <=> 3,4-Dihydroxymandelaldehyde. 3,4-Dihydroxyphenylethyleneglycol + NAD+ <=> 3,4-Dihydroxymandelaldehyde + NADH + H+ (R04880, EC 1.1.1.1). Catalysed by alcohol dehydrogenase: fucO (CWI88_22375); S-(hydroxymethyl)glutathione dehydrogenase / alcohol dehydrogenase: CWI88_11875; acetaldehyde dehydrogenase / alcohol dehydrogenase: CWI88_09760; alcohol dehydrogenase, propanol-preferring: CWI88_11390.

Modules complete in this genome:
Homoprotocatechuate degradation, homoprotocatechuate => 2-oxohept-3-enedioate (M00533)
